Organism: Motilibacter rhizosphaerae. Proteins placed by automatic annotation (unreviewed entries).

Sub-pathway: phenylpyruvate from prephenate
Step 1 of 1: prephenate dehydratase (EC 4.2.1.51). Genes: pheA (EV189_0540, A0A4Q7NVL5)
  prephenate + H(+) = 3-phenylpyruvate + CO2 + H2O [RHEA:21648]

Pathway: L-phenylalanine biosynthesis (amino-acid biosynthesis) in Motilibacter rhizosphaerae.
